Hydrogen sulfide biosynthesis in Acetobacter tropicalis

Class: Sulfur metabolism. Proteins placed by automatic annotation (unreviewed entries).

Sub-pathway: sulfite from sulfate
Step 1 of 3: sulfate adenylyltransferase (EC 2.7.7.4); adenylyl-sulfate kinase (EC 2.7.1.25). Genes: cysC (AtDm6_2966, A0A094YH36)
  sulfate + ATP + H(+) = adenosine 5'-phosphosulfate + diphosphate [RHEA:18133]
  adenosine 5'-phosphosulfate + ATP = 3'-phosphoadenylyl sulfate + ADP + H(+) [RHEA:24152]
